Lanosterol biosynthesis in Cudoniella acicularis

Class: Terpene metabolism. Proteins placed by automatic annotation (unreviewed entries).

Sub-pathway: lanosterol from farnesyl diphosphate
Step 1 of 3: squalene synthase (EC 2.5.1.21). Genes: G7Y89_g13007 (A0A8H4RBI7)
  2 (2E,6E)-farnesyl diphosphate + NADPH + H(+) = squalene + 2 diphosphate + NADP(+) [RHEA:32295]
  2 (2E,6E)-farnesyl diphosphate + NADH + H(+) = squalene + 2 diphosphate + NAD(+) [RHEA:32299]
Step 1 of 3: squalene synthase (EC 2.5.1.21). Genes: G7Y89_g6874 (A0A8H4W4C6)
  2 (2E,6E)-farnesyl diphosphate + NADH + H(+) = squalene + 2 diphosphate + NAD(+) [RHEA:32299]
  2 (2E,6E)-farnesyl diphosphate + NADPH + H(+) = squalene + 2 diphosphate + NADP(+) [RHEA:32295]
